Protein neddylation in Cucurbita maxima

Class: Protein modification. Proteins placed by automatic annotation (unreviewed entries).

Other members. Genes: LOC111479191 (A0A6J1IQZ5), LOC111484081 (A0A6J1JDN6)
